glycolysis I (from glucose 6-phosphate)

Organism: Zostera marina
Source: ZmarinaCyc enzyme list, placed on PMN pathways by enzyme name (computationally predicted pathway/genome database)

Reactions in order:
1. an [HPr protein]-Nπ-phospho-L-histidine [in] + D-glucopyranose [out] => D-glucopyranose 6-phosphate [in] + an [HPr]-L-histidine [in] (EC 2.7.1.199; TRANS-RXN-157; location: inner membrane (sensu Gram-negative Bacteria))
   no enzyme is linked to this step in the database
2. α-D-glucose 6-phosphate <=> β-D-fructofuranose 6-phosphate (EC 5.3.1.9; PGLUCISOM-RXN)
   enzyme: glucose-6-phosphate isomerase, encoded by Zosma06g02560, Zosma01g07270
3. ATP + β-D-fructofuranose 6-phosphate => H+ + ADP + β-D-fructofuranose 1,6-bisphosphate (EC 2.7.1.11; 6PFRUCTPHOS-RXN)
   enzyme: 6-phosphofructokinase, encoded by Zosma04g09090, Zosma04g09120, Zosma06g11430, Zosma06g19370, Zosma06g19380, Zosma06g24740, Zosma01g07450
4. β-D-fructofuranose 1,6-bisphosphate <=> glycerone phosphate + D-glyceraldehyde 3-phosphate (EC 4.1.2.13; F16ALDOLASE-RXN)
   enzyme: fructose-bisphosphate aldolase, encoded by Zosma05g04890, Zosma02g05300, Zosma05g28210, Zosma04g25170, Zosma04g25180, Zosma01g42340, Zosma05g00800, Zosma03g06930
5. glycerone phosphate <=> D-glyceraldehyde 3-phosphate (EC 5.3.1.1; TRIOSEPISOMERIZATION-RXN)
   enzyme: triose-phosphate isomerase, encoded by Zosma03g20670, Zosma02g18770, Zosma06g14860, Zosma06g29310
6. D-glyceraldehyde 3-phosphate + phosphate + NAD+ <=> H+ + 3-phospho-D-glyceroyl phosphate + NADH (EC 1.2.1.12; GAPOXNPHOSPHN-RXN)
   enzyme: glyceraldehyde-3-phosphate dehydrogenase, encoded by Zosma03g15070, Zosma03g15420, Zosma02g10160, Zosma01g34540, Zosma05g29260, Zosma04g09360, Zosma06g19020, Zosma970g00020, Zosma970g00030, Zosma01g24930
   follows step 4
7. 3-phospho-D-glyceroyl phosphate + ADP <=> 3-phospho-D-glycerate + ATP (EC 2.7.2.3; PHOSGLYPHOS-RXN)
   enzyme: phosphoglycerate kinase, encoded by Zosma05g20170, Zosma05g28200, Zosma03g32230, Zosma03g00070
8. 3-phospho-D-glycerate <=> 2-phospho-D-glycerate (EC 5.4.2.11; RXN-15513)
   enzyme: phosphoglycerate mutase, encoded by Zosma03g20310, Zosma03g21570
9. 2-phospho-D-glycerate <=> phosphoenolpyruvate + H2O (EC 4.2.1.11; 2PGADEHYDRAT-RXN)
   enzyme: enolase, encoded by Zosma03g16760, Zosma02g06090, Zosma02g18890, Zosma01g40970
10. H+ + phosphoenolpyruvate + ADP => pyruvate + ATP (EC 2.7.1.40; PEPDEPHOS-RXN)
   enzyme: pyruvate kinase, encoded by Zosma02g04450, Zosma01g11740, Zosma05g23980, Zosma01g35050, Zosma02g17580, Zosma03g30410, Zosma04g16420, Zosma06g24120, Zosma07g01230, Zosma02g00810, Zosma05g03520, Zosma05g03590

Alternative and reverse reactions (not steps of the forward route):
- reverse (gluconeogenic) reaction: β-D-fructofuranose 1,6-bisphosphate + H2O => β-D-fructofuranose 6-phosphate + phosphate (EC 3.1.3.11; F16BDEPHOS-RXN; location: periplasm (sensu Gram-negative Bacteria), cytosol)
   enzyme: fructose-1,6-bisphosphatase, encoded by Zosma50g00030, Zosma01g41020, Zosma04g23850, Zosma03g03200, Zosma02g01300
- reverse (gluconeogenic) reaction: H2O + pyruvate + ATP <=> 2 H+ + phosphate + phosphoenolpyruvate + AMP (EC 2.7.9.2; PEPSYNTH-RXN)
   enzyme: phosphoenolpyruvate synthetase, encoded by Zosma07g00770
- alternative to step 8: 3-phospho-D-glycerate <=> 2-phospho-D-glycerate (EC 5.4.2.12; 3PGAREARR-RXN)
   enzyme: 2,3-bisphosphoglycerate-independent phosphoglycerate mutase, encoded by Zosma02g17200, Zosma03g04120

Genes (61): Zosma50g00030, Zosma01g41020, Zosma04g23850, Zosma03g03200, Zosma02g01300, Zosma06g02560, Zosma01g07270, Zosma04g09090, Zosma04g09120, Zosma06g11430, Zosma06g19370, Zosma06g19380, Zosma06g24740, Zosma01g07450, Zosma05g04890, Zosma02g05300, Zosma05g28210, Zosma04g25170, Zosma04g25180, Zosma01g42340, Zosma05g00800, Zosma03g06930, Zosma03g20670, Zosma02g18770, Zosma06g14860, Zosma06g29310, Zosma03g15070, Zosma03g15420, Zosma02g10160, Zosma01g34540, Zosma05g29260, Zosma04g09360, Zosma06g19020, Zosma970g00020, Zosma970g00030, Zosma01g24930, Zosma05g20170, Zosma05g28200, Zosma03g32230, Zosma03g00070, Zosma03g20310, Zosma03g21570, Zosma02g17200, Zosma03g04120, Zosma03g16760, Zosma02g06090, Zosma02g18890, Zosma01g40970, Zosma02g04450, Zosma01g11740, Zosma05g23980, Zosma01g35050, Zosma02g17580, Zosma03g30410, Zosma04g16420, Zosma06g24120, Zosma07g01230, Zosma02g00810, Zosma05g03520, Zosma05g03590, Zosma07g00770

Identifier: GLYCOLYSIS
Synonyms: Embden-Meyerhof pathway; Embden-Meyerhof-Parnas pathway; EMP pathway; glycolysis (plastidic)
Pathway class: Glycolysis
Linked pathways: pyruvate -> pyruvate decarboxylation to acetyl CoA -> Amino Acid Biosynthesis; 3-phospho-D-glycerate -> L-serine biosynthesis I; β-D-fructofuranose 6-phosphate -> D-allose degradation -> D-mannose degradation -> D-sorbitol degradation II
Evidence in the reference record: experimental

Summary (from the reference record of this pathway):
General Information: The glycolysis pathway represented here is also known as the 'Embden-Meyerhof-Parnas pathway'. First identified in yeast cells and mammalian tissue, it is now also seen as the 'central' metabolic pathway in plants, and can be found, if at least in part, in all organisms. Glycolysis has evolved as a catabolic anaerobic pathway that fulfills two essential functions: i) it oxidizes hexoses to generate ATP, reductants and pyruvate, and ii) it is an amphibolic pathway (pathway that involves both catabolism and anabolism) because it can reversibly produce hexoses from various low-molecular weight molecules. The ultimate purpose of the pathway is to convert carbon in its reduced form in storage carbohydrates (e.g. glycogen, starch and simpler carbohydrates such as sucrose, D-glucose and D-galactose). In plants, glycolysis is the predominant pathway fueling respiration (see TCA cycle II (plants and fungi)) because, unlike animal mitochondria, plant mitochondria rarely respire fatty acids. In plants, this pathway occurs in two different subcellular locations: the cytosol and plastids, which are the sites of sucrose degradation III (sucrose invertase) and starch degradation I, respectively. Whereas the plastidic glycolysis pathway (this pathway) is identical to the conventional microbial glycolysis, the cytosolic pathway (see glycolysis IV (plant cytosol)) is slightly modified. These pathways can interact with one another though the action of highly selective transporters present in the inner plastid envelope. In chloroplasts in the dark, as well as in plastids of non-photosynthetic tissues, the primary function of glycolysis I (from glucose 6-phosphate) is the degradation of starch to generate carbon skeletons, reductants and ATP for anabolic pathways such as that of fatty acid biosynthesis initiation I via pyruvate decarboxylation to acetyl CoA. In the cytosol, the same products are generated from the degradation of sucrose via glycolysis IV (plant cytosol). In developing oil seeds, phosphoenoylpyruvate derived from glycolysis IV (plant cytosol) is transported from the cytosol to plastids, where it is further converted to pyruvate then acetyl-CoA to fuel fatty acid and oil biosynthesis[PMID 17892448, 17557808]. The pathway starts with β-D-glucose 6-phosphate, which is made available from a variety of sources (in the plant plastids, it results from starch degradation I). The first committed step of glycolysis is the reversible conversion of β-D-glucose 6-phosphate into β-D-fructofuranose 6-phosphate by an hexose phosphate isomerase, which changes the pyranose configuration of glucose into the furanose configuration of fructose. The second step is catalyzed by a phosphofructokinase in the presence of ATP; this step is irreversible (in the cytosol of plants, see sucrose degradation III (sucrose invertase), an alternative enzyme uses diphosphate instead of ATP). The third step is catalyzed by an aldolase which cleaves fructose 1,6-bisphosphate into interconvertable (they are keto-enol tautomers) two three-carbon fragments: D-glyceraldehyde 3-phosphate and dihydroxyacetone phosphate. The interconversion of these tautomers is facilitated by a triose phosphate isomerase. The following reaction, which adds one phosphate residue to D-glyceraldehyde 3-phosphate to form 1,3-bisphospho-D-glycerate, is freely reversible and requires NAD+ and phosphate. The next step releases one molecule of ATP during the conversion of 1,3-bisphospho-D-glycerate into 3-phospho-D-glycerate by a Mg2+-dependent glyceraldehyde-3-phosphate kinase. The next step requires little energy change and leads to the reversible transfer of a phosphate group from the 3- to the 2-hydroxyl group of glycerate, leading to the formation of 2-phospho-D-glycerate. The removal of a molecule of water by an enolase in the presence of Mg2+ converts 2-phospho-D-glycerate into phosphoenolpyruvate (PEP). The final step of glycolysis involves the ketolization of PEP to pyruvate by a pyruvate kinase, leading to the release of a molecule of ATP. Note on the sucrose-starch relationship: Sucrose and starch biosyntheses are compartmentalized. Sucrose is synthesized in the cytosol, whereas starch is produced in the plastids. The two metabolic route intersect however at the level of 3-phospho-D-glycerate, which can be translocated across the chloroplast membrane via a 3PGA/Pi translocator.
